One subsystem of Roseitalea-porphyridii (paromita98/RECONSTRUCTION-OF-GENOME-SCALE-METABOLIC-MODEL), a genome-scale metabolic model of Roseitalea porphyridii: 18 reactions and 8 genes.

1. 4-Hydroxybenzaldehyde:NADP+ oxidoreductase, EC 1.2.1.7
   H2O + NADP + p-Hydroxybenzaldehyde <-> 2 H+ + NADPH + 4-Hydroxybenzoate  (cytosol)
   Genes: NZ_CP036532_1_3110054_3108669

2. Aromatic alcohol:NAD+ oxidoreductase, EC 1.1.1.90
   NAD + Phenylcarbinol <-> H+ + NADH + Benzaldehyde  (cytosol)

3. benzaldehyde:NADP+ oxidoreductase, EC 1.2.1.7
   H2O + NADP + Benzaldehyde <-> 2 H+ + NADPH + Benzoate  (cytosol)
   Genes: NZ_CP036532_1_3110054_3108669

4. cyclohexanol:NAD+ oxidoreductase, EC 1.1.1.90
   H+ + NADH + Cyclohexanone <-> NAD + Hexalin  (cytosol)

5. Phenylethylalcohol:NAD+ oxidoreductase, EC 1.1.1.1
   NAD + 2-phenylethanol <-> H+ + NADH + alpha-Tolualdehyde  (cytosol)
   Genes: NZ_CP036532_1_1157772_1158878

6. 4-Hydroxyphenylethanol:NAD+ oxidoreductase, EC 1.1.1.1
   NAD + Tyrosol <-> H+ + NADH + 4-Hydroxyphenylacetaldehyde  (cytosol)
   Genes: NZ_CP036532_1_1157772_1158878

7. p-Cumic alcohol:NAD+ oxidoreductase, EC 1.1.1.90
   NAD + p-Cumic alcohol <-> H+ + NADH + Cuminaldehyde  (cytosol)

8. 4-Methylbenzyl alcohol:NAD+ oxidoreductase, EC 1.1.1.90
   NAD + 4-Tolylcarbinol <-> H+ + NADH + p-Tolualdehyde  (cytosol)

9. p-Methylbenzaldehyde:NADP+ oxidoreductase, EC 1.2.1.7
   H2O + NADP + p-Tolualdehyde <-> 2 H+ + NADPH + Toluate  (cytosol)
   Genes: NZ_CP036532_1_1265319_1264015 or NZ_CP036532_1_2249264_2247795 or NZ_CP036532_1_2905048_2906472 or NZ_CP036532_1_3110054_3108669 or NZ_CP036532_1_3283730_3282297 or NZ_CP036532_1_674088_675524 or NZ_CP036532_1_830646_829276

10. Benzaldehyde dehydrogenase, EC 1.2.1.7
   H2O + NAD + p-Tolualdehyde <-> 2 H+ + NADH + Toluate  (cytosol)
   Genes: NZ_CP036532_1_3110054_3108669

11. Benzyl alcohol dehydrogenase, EC 1.1.1.90
   NAD + 3-methylbenzylalcohol <-> H+ + NADH + m-Tolualdehyde  (cytosol)

12. rxn03935, EC 1.2.1.7
   H2O + NADP + m-Tolualdehyde <-> 2 H+ + NADPH + m-toluate  (cytosol)
   Genes: NZ_CP036532_1_1265319_1264015 or NZ_CP036532_1_2249264_2247795 or NZ_CP036532_1_2905048_2906472 or NZ_CP036532_1_3110054_3108669 or NZ_CP036532_1_3283730_3282297 or NZ_CP036532_1_674088_675524 or NZ_CP036532_1_830646_829276

13. Benzaldehyde dehydrogenase, EC 1.2.1.7
   H2O + NAD + m-Tolualdehyde <-> 2 H+ + NADH + m-toluate  (cytosol)
   Genes: NZ_CP036532_1_3110054_3108669

14. rxn03650, EC 1.1.1.90
   NAD + 2-Methylbenzyl alcohol <-> H+ + NADH + o-Tolualdehyde  (cytosol)

15. rxn03934, EC 1.2.1.7
   H2O + NADP + o-Tolualdehyde <-> 2 H+ + NADPH + o-Toluate  (cytosol)
   Genes: NZ_CP036532_1_1265319_1264015 or NZ_CP036532_1_2249264_2247795 or NZ_CP036532_1_2905048_2906472 or NZ_CP036532_1_3110054_3108669 or NZ_CP036532_1_3283730_3282297 or NZ_CP036532_1_674088_675524 or NZ_CP036532_1_830646_829276

16. 3-hydroxybenzaldehyde:NADP+ oxidoreductase, EC 1.2.1.7
   H2O + NADP + 3-Hydroxybenzaldehyde <-> 2 H+ + NADPH + 3-Hydroxybenzoate  (cytosol)
   Genes: NZ_CP036532_1_3110054_3108669

17. 3-hydroxybenzoate,NADPH:oxygen oxidoreductase (4-hydroxylating), EC 1.14.13.23
   H+ + O2 + NADPH + 3-Hydroxybenzoate -> H2O + NADP + Protocatechuate  (cytosol)

18. 3-hydroxybenzoate,NADH:oxygen oxidoreductase (6-hydroxylating), EC 1.14.13.24
   H+ + O2 + NADH + 3-Hydroxybenzoate -> H2O + NAD + Gentisate  (cytosol)

Subsystem: m-cresol degradation